Tetrahydrobiopterin biosynthesis in Malurus elegans

Class: Cofactor biosynthesis. Proteins placed by automatic annotation (unreviewed entries).

Other members. Genes: Pts (MALELE_R12390, A0A7K6H5I3)
